Thiamine diphosphate biosynthesis in Labedella endophytica

Class: Cofactor biosynthesis. Proteins placed by automatic annotation (unreviewed entries).

Sub-pathway: thiamine diphosphate from thiamine phosphate
Step 1 of 1: thiamine-phosphate kinase (EC 2.7.4.16). Genes: thiL (ELQ94_15670, A0A3S0XK76)
  thiamine phosphate + ATP = thiamine diphosphate + ADP [RHEA:15913]
